L-methionine biosynthesis via salvage pathway in Nadsonia fulvescens var. elongata DSM 6958

Class: Amino-acid biosynthesis. Proteins placed by automatic annotation (unreviewed entries).

Sub-pathway: S-methyl-5-thio-alpha-D-ribose 1-phosphate from S-methyl-5'-thioadenosine (phosphorylase route)
Step 1 of 1: S-methyl-5'-thioadenosine phosphorylase (EC 2.4.2.28). Genes: MEU1 (NADFUDRAFT_50346, A0A1E3PLV6)
  S-methyl-5'-thioadenosine + phosphate = 5-(methylsulfanyl)-alpha-D-ribose 1-phosphate + adenine [RHEA:11852]

Sub-pathway: L-methionine from S-methyl-5-thio-alpha-D-ribose 1-phosphate
Step 1 of 6: S-methyl-5-thioribose-1-phosphate isomerase (EC 5.3.1.23). Genes: MRI1 (NADFUDRAFT_82292, A0A1E3PM28)
  5-(methylsulfanyl)-alpha-D-ribose 1-phosphate = 5-(methylsulfanyl)-D-ribulose 1-phosphate [RHEA:19989]
Step 2 of 6: methylthioribulose 1-phosphate dehydratase (EC 4.2.1.109). Genes: MDE1 (NADFUDRAFT_49585, A0A1E3PPI5)
  5-(methylsulfanyl)-D-ribulose 1-phosphate = 5-methylsulfanyl-2,3-dioxopentyl phosphate + H2O [RHEA:15549]
Step 5 of 6: acireductone dioxygenase (Ni(2+)-requiring) (EC 1.13.11.53); acireductone dioxygenase (Fe(2+)-requiring) (EC 1.13.11.54). Genes: ADI1 (NADFUDRAFT_83467, A0A1E3PGB7)
  1,2-dihydroxy-5-(methylsulfanyl)pent-1-en-3-one + O2 = 3-(methylsulfanyl)propanoate + CO + formate + 2 H(+) [RHEA:14161]
  1,2-dihydroxy-5-(methylsulfanyl)pent-1-en-3-one + O2 = 4-methylsulfanyl-2-oxobutanoate + formate + 2 H(+) [RHEA:24504]
